53378.3 (emmamglass/ProbioticsAndWomensHealth): Glucosinolate biosynthesis
Organism: Mycobacterium paraffinicum
6 reactions and 1 gene.
The model file names no subsystems; reactions are grouped by the subsystem or pathway that their identifiers have in BiGG, VMH, KEGG or MetaCyc, so a group may be only a fragment of its pathway.
Gene identifiers with a prefix, such as myo:OEM_37220, appear to be sequence matches in KEGG and can belong to other species.

reaction | equation | compartment | EC | gene rule | PMID
2-(2'-methylthio)ethylmalate hydroxymutase | 2-(2'-Methylthio)ethylmalate ⇌ 3-(2'-Methylthio)ethylmalate | cytosol | 5.4.4.- | myo:OEM_37220 | -
2-(3'-methylthio)heptylmalate hydroxymutase | 2-(7'-Methylthio)heptylmalate ⇌ 3-(7'-Methylthio)heptylmalate | cytosol | 5.4.4.- | myo:OEM_37220 | -
2-(3'-methylthio)butylmalate hydroxymutase | 2-(4'-Methylthio)butylmalate ⇌ 3-(4'-Methylthio)butylmalate | cytosol | 5.4.4.- | myo:OEM_37220 | -
2-(3'-methylthio)pentylmalate hydroxymutase | 2-(5'-Methylthio)pentylmalate ⇌ 3-(5'-Methylthio)pentylmalate | cytosol | 5.4.4.- | myo:OEM_37220 | -
2-(3'-methylthio)hexylmalate hydroxymutase | 2-(6'-Methylthio)hexylmalate ⇌ 3-(6'-Methylthio)hexylmalate | cytosol | 5.4.4.- | myo:OEM_37220 | -
2-(3'-methylthio)propylmalate hydroxymutase | 2-(3'-Methylthio)propylmalate ⇌ 3-(3'-Methylthio)propylmalate | cytosol | 5.4.4.- | myo:OEM_37220 | -